Organism: Chondrus crispus
Source: MapMan bin assignment (Mercator4 X4, Ensembl Plants 39)

Genes assigned to this bin (2):
- CHC_T00008394001 (prolyl-tRNA synthetase)
- CHC_T00009364001 (proline--tRNA ligase)

MapMan bin: Protein biosynthesis > aminoacyl-tRNA synthetase activities > proline-tRNA ligase
Identifier: 17.2.17
Parent bin: Protein biosynthesis > aminoacyl-tRNA synthetase activities
